Organism: Nocardioides luti. Proteins placed by automatic annotation (unreviewed entries).

Member: UDP-N-acetylglucosamine diphosphorylase (EC 2.7.7.23); glucosamine-1-phosphate N-acetyltransferase (EC 2.3.1.157). Genes: glmU (H5V45_07040, A0A7X0VA89)
  N-acetyl-alpha-D-glucosamine 1-phosphate + UTP + H(+) = UDP-N-acetyl-alpha-D-glucosamine + diphosphate [RHEA:13509]
  alpha-D-glucosamine 1-phosphate + acetyl-CoA = N-acetyl-alpha-D-glucosamine 1-phosphate + CoA + H(+) [RHEA:13725]

Pathway: LPS lipid A biosynthesis (bacterial outer membrane biogenesis) in Nocardioides luti.
